Pentose phosphate pathway - Paroceanicella profunda
KEGG pathway ppru00030
Organism: Paroceanicella profunda (Prokaryotes > Bacteria > Alphaproteobacteria > Paroceanicella)
Projected from a reference pathway through KEGG orthologs, so not all of it need apply to this organism.
Class: Metabolism > Carbohydrate metabolism

[Pentose phosphate pathway (Pentose phosphate cycle) (module M00004, complete in this genome)]
1) beta-D-Glucose 6-phosphate => D-Glucono-1,5-lactone 6-phosphate. beta-D-Glucose 6-phosphate + NADP+ <=> D-Glucono-1,5-lactone 6-phosphate + NADPH + H+ (R02736, EC 1.1.1.363, 1.1.1.49). Catalysed by glucose-6-phosphate 1-dehydrogenase: zwf (FDP22_06255). Alternatively: beta-D-Glucose 6-phosphate + NAD+ <=> D-Glucono-1,5-lactone 6-phosphate + NADH + H+ (R10907, EC 1.1.1.363). Catalysed by glucose-6-phosphate 1-dehydrogenase: zwf.
2) D-Glucono-1,5-lactone 6-phosphate => 6-Phospho-D-gluconate. D-Glucono-1,5-lactone 6-phosphate + H2O <=> 6-Phospho-D-gluconate (R02035, EC 3.1.1.31). Catalysed by 6-phosphogluconolactonase: pgl (FDP22_06250).
3) 6-Phospho-D-gluconate => D-Ribulose 5-phosphate. 6-Phospho-D-gluconate + NADP+ <=> D-Ribulose 5-phosphate + CO2 + NADPH + H+ (R01528, EC 1.1.1.44). Catalysed by 6-phosphogluconate dehydrogenase: gndA (FDP22_06385). Alternatively: 6-Phospho-D-gluconate + NAD+ <=> D-Ribulose 5-phosphate + CO2 + NADH + H+ (R10221, EC 1.1.1.343). Catalysed by 6-phosphogluconate dehydrogenase: gndA.
4) D-Ribulose 5-phosphate <=> D-Xylulose 5-phosphate (R01529, EC 5.1.3.1). Catalysed by ribulose-phosphate 3-epimerase: FDP22_07915, FDP22_13885.
5) From the product of step 3: D-Ribulose 5-phosphate <=> D-Ribose 5-phosphate. D-Ribose 5-phosphate <=> D-Ribulose 5-phosphate (R01056, EC 5.3.1.6). Catalysed by ribose 5-phosphate isomerase A: rpiA (FDP22_14175).
6) D-Ribose 5-phosphate + D-Xylulose 5-phosphate <=> Sedoheptulose 7-phosphate + D-Glyceraldehyde 3-phosphate. Sedoheptulose 7-phosphate + D-Glyceraldehyde 3-phosphate <=> D-Ribose 5-phosphate + D-Xylulose 5-phosphate (R01641, EC 2.2.1.1). Catalysed by transketolase: tkt (FDP22_10300), tkt (FDP22_13915).
7) Sedoheptulose 7-phosphate + D-Glyceraldehyde 3-phosphate <=> D-Erythrose 4-phosphate + D-Fructose 6-phosphate (R08575, EC 2.2.1.2). Catalysed by transaldolase: fsa (FDP22_04575).
8) D-Erythrose 4-phosphate + D-Xylulose 5-phosphate <=> D-Fructose 6-phosphate + D-Glyceraldehyde 3-phosphate. D-Fructose 6-phosphate + D-Glyceraldehyde 3-phosphate <=> D-Erythrose 4-phosphate + D-Xylulose 5-phosphate (R01067, EC 2.2.1.1). Catalysed by transketolase: tkt.
9) D-Fructose 6-phosphate <=> alpha-D-Glucose 6-phosphate. alpha-D-Glucose 6-phosphate <=> D-Fructose 6-phosphate (R13199, EC 5.3.1.9). Catalysed by glucose-6-phosphate isomerase: FDP22_06240, FDP22_09735.
10) alpha-D-Glucose 6-phosphate <=> beta-D-Glucose 6-phosphate (R02739, EC 5.3.1.9). Catalysed by glucose-6-phosphate isomerase: FDP22_06240, FDP22_09735.

[Entner-Doudoroff pathway, glucose-6P => glyceraldehyde-3P + pyruvate (module M00008, complete in this genome)]
1) beta-D-Glucose 6-phosphate => D-Glucono-1,5-lactone 6-phosphate. Reaction R02736 (zwf), as in step 1 of module M00004.
2) D-Glucono-1,5-lactone 6-phosphate => 6-Phospho-D-gluconate. Reaction R02035 (pgl), as in step 2 of module M00004.
3) 6-Phospho-D-gluconate => 2-Dehydro-3-deoxy-6-phospho-D-gluconate. 6-Phospho-D-gluconate <=> 2-Dehydro-3-deoxy-6-phospho-D-gluconate + H2O (R02036, EC 4.2.1.12). Catalysed by phosphogluconate dehydratase: FDP22_06245.
4) 2-Dehydro-3-deoxy-6-phospho-D-gluconate <=> D-Glyceraldehyde 3-phosphate + Pyruvate (R05605, EC 4.1.2.14). Catalysed by 2-dehydro-3-deoxyphosphogluconate aldolase / (4S)-4-hydroxy-2-oxoglutarate aldolase: eda (FDP22_06235).

[Further reactions]
  D-Fructose 1,6-bisphosphate <=> D-Glyceraldehyde 3-phosphate. D-Fructose 1,6-bisphosphate <=> Glycerone phosphate + D-Glyceraldehyde 3-phosphate (R01068, EC 4.1.2.13). Catalysed by fructose-bisphosphate aldolase, class II: FDP22_13910; fructose-bisphosphate aldolase, class I: FDP22_11840.
  D-Ribose 5-phosphate <=> 5-Phospho-alpha-D-ribose 1-diphosphate. ATP + D-Ribose 5-phosphate <=> AMP + 5-Phospho-alpha-D-ribose 1-diphosphate (R01049, EC 2.7.6.1). Catalysed by ribose-phosphate pyrophosphokinase: FDP22_09500.
  2-Dehydro-3-deoxy-D-gluconate => 2-Dehydro-3-deoxy-6-phospho-D-gluconate. ATP + 2-Dehydro-3-deoxy-D-gluconate <=> ADP + 2-Dehydro-3-deoxy-6-phospho-D-gluconate (R01541, EC 2.7.1.45). Catalysed by 2-dehydro-3-deoxygluconokinase: FDP22_05880, FDP22_21120.
  D-Fructose 1,6-bisphosphate => D-Fructose 6-phosphate. D-Fructose 1,6-bisphosphate + H2O <=> D-Fructose 6-phosphate + Orthophosphate (R00762, EC 3.1.3.11). Catalysed by fructose-1,6-bisphosphatase I: FDP22_13925; fructose-1,6-bisphosphatase II / sedoheptulose-1,7-bisphosphatase: glpX (FDP22_07810).
  alpha-D-Glucose 6-phosphate <=> beta-D-Fructose 6-phosphate (R02740, EC 5.3.1.9). Catalysed by glucose-6-phosphate isomerase: FDP22_06240, FDP22_09735.
  D-Gluconic acid => 6-Phospho-D-gluconate. ATP + D-Gluconic acid <=> ADP + 6-Phospho-D-gluconate (R01737, EC 2.7.1.12). Catalysed by gluconokinase: FDP22_00740.
  D-Glycerate => 2-Phospho-D-glycerate. D-Glycerate + ATP <=> 2-Phospho-D-glycerate + ADP (R08572, EC 2.7.1.165). Catalysed by glycerate 2-kinase: FDP22_11415.
  D-Glucono-1,5-lactone => D-Gluconic acid. D-Glucono-1,5-lactone + H2O <=> D-Gluconic acid (R01519, EC 3.1.1.17). Catalysed by gluconolactonase: FDP22_21505.
  D-Ribose <=> D-Ribose 5-phosphate. ATP + D-Ribose <=> ADP + D-Ribose 5-phosphate (R01051, EC 2.7.1.15). Catalysed by ribokinase: rbsK (FDP22_15010).
  alpha-D-Ribose 1-phosphate <=> D-Ribose 5-phosphate (R01057, EC 5.4.2.2, 5.4.2.7). Catalysed by phosphoglucomutase: FDP22_06265; phosphopentomutase: FDP22_20035.
  2-Deoxy-D-ribose 1-phosphate <=> 2-Deoxy-D-ribose 5-phosphate (R02749, EC 5.4.2.7). Catalysed by phosphopentomutase: FDP22_20035.
  2-Deoxy-D-ribose 5-phosphate <=> D-Glyceraldehyde 3-phosphate. 2-Deoxy-D-ribose 5-phosphate <=> D-Glyceraldehyde 3-phosphate + Acetaldehyde (R01066, EC 4.1.2.4). Catalysed by deoxyribose-phosphate aldolase: deoC (FDP22_20045).
  Deoxyribose <=> 2-Deoxy-D-ribose 5-phosphate. 2-Deoxy-D-ribose 5-phosphate + ADP <=> Deoxyribose + ATP (R02750, EC 2.7.1.15). Catalysed by ribokinase: rbsK.
  D-Glucose => D-Glucono-1,5-lactone. D-Glucose + Ubiquinone <=> D-Glucono-1,5-lactone + Ubiquinol (R06620, EC 1.1.5.2). Catalysed by quinoprotein glucose dehydrogenase: FDP22_18520.
  D-Ribose 1,5-bisphosphate => 5-Phospho-alpha-D-ribose 1-diphosphate. D-Ribose 1,5-bisphosphate + ATP <=> 5-Phospho-alpha-D-ribose 1-diphosphate + ADP (R06836, EC 2.7.4.23). Catalysed by ribose 1,5-bisphosphokinase: phnN (FDP22_08840).

[Modules complete in this genome]
  Pentose phosphate pathway (Pentose phosphate cycle) (M00004)
  PRPP biosynthesis, ribose-5P => PRPP (M00005)
  Pentose phosphate pathway, oxidative phase, glucose-6P => ribulose-5P (M00006)
  Pentose phosphate pathway, non-oxidative phase, fructose-6P => ribose-5P (M00007)
  Entner-Doudoroff pathway, glucose-6P => glyceraldehyde-3P + pyruvate (M00008)
